# Chromatin organisation > histone chaperone activities > histone chaperone (NAP)

Organism: Amborella trichopoda
Source: MapMan bin assignment (PLAZA 5.0)

Genes assigned to this bin (2):
- ATR0665G271
- ATR0026G064

Identifier: 12.2.6
Parent bin: Chromatin organisation > histone chaperone activities
